Malonyl-CoA biosynthesis in Boseongicola aestuarii

Class: Lipid metabolism. Proteins placed by automatic annotation (unreviewed entries).

Sub-pathway: malonyl-CoA from acetyl-CoA
Step 1 of 1: biotin carboxylase (EC 6.3.4.14). Genes: accC (BOA8489_03335, A0A238J5H9)
  N(6)-biotinyl-L-lysyl-[protein] + hydrogencarbonate + ATP = N(6)-carboxybiotinyl-L-lysyl-[protein] + ADP + phosphate + H(+) [RHEA:13501]
Step 1 of 1: acetyl-CoA carboxytransferase (EC 2.1.3.15). Genes: accD (BOA8489_01639, A0A238J0M1), accA (BOA8489_03069, A0A238J2P3)
  N(6)-carboxybiotinyl-L-lysyl-[protein] + acetyl-CoA = N(6)-biotinyl-L-lysyl-[protein] + malonyl-CoA [RHEA:54728]
